Thiamine diphosphate biosynthesis in Latilactobacillus sakei subsp. sakei 23K

Class: Cofactor biosynthesis. Proteins placed by automatic annotation (unreviewed entries).

Member: aminopyrimidine aminohydrolase (EC 3.5.99.2). Genes: LCA_1095 (Q38WN5)
  4-amino-5-aminomethyl-2-methylpyrimidine + H2O = 4-amino-5-hydroxymethyl-2-methylpyrimidine + NH4(+) [RHEA:31799]
  thiamine + H2O = 5-(2-hydroxyethyl)-4-methylthiazole + 4-amino-5-hydroxymethyl-2-methylpyrimidine + H(+) [RHEA:17509]
